Cytoskeleton organisation > microtubular network > Kinesin microtubule-based motor protein activities
Acer truncatum, MapMan bin assignment (PLAZA 5.0)

Identifier: 20.1.3
Parent bin: Cytoskeleton organisation > microtubular network
Child terms with annotated genes: Cytoskeleton organisation > microtubular network > Kinesin microtubule-based motor protein activities > motor protein (Kinesin-1) (1); Cytoskeleton organisation > microtubular network > Kinesin microtubule-based motor protein activities > motor protein (Kinesin-12) (6); Cytoskeleton organisation > microtubular network > Kinesin microtubule-based motor protein activities > motor protein (Kinesin-13) (3); Cytoskeleton organisation > microtubular network > Kinesin microtubule-based motor protein activities > motor protein (Kinesin-14) (12); Cytoskeleton organisation > microtubular network > Kinesin microtubule-based motor protein activities > motor protein (Kinesin-U) (3); Cytoskeleton organisation > microtubular network > Kinesin microtubule-based motor protein activities > motor protein (Kinesin-4) (5); Cytoskeleton organisation > microtubular network > Kinesin microtubule-based motor protein activities > motor protein (Kinesin-5) (3); Cytoskeleton organisation > microtubular network > Kinesin microtubule-based motor protein activities > motor protein (Kinesin-7) (12); Cytoskeleton organisation > microtubular network > Kinesin microtubule-based motor protein activities > motor protein (Kinesin-8) (3); Cytoskeleton organisation > microtubular network > Kinesin microtubule-based motor protein activities > motor protein (Kinesin-10) (4)

Cytoskeleton organisation > microtubular network > Kinesin microtubule-based motor protein activities > motor protein (Kinesin-1) (1):
Atru.chr11.1582

Cytoskeleton organisation > microtubular network > Kinesin microtubule-based motor protein activities > motor protein (Kinesin-12) (6):
Atru.chr2.3626, Atru.chr3.1770, Atru.chr3.3051, Atru.chr3.3060, Atru.chr4.3126, Atru.chr5.2828

Cytoskeleton organisation > microtubular network > Kinesin microtubule-based motor protein activities > motor protein (Kinesin-13) (3):
Atru.chr1.3306, Atru.chr7.1349, Atru.chr4.2856

Cytoskeleton organisation > microtubular network > Kinesin microtubule-based motor protein activities > motor protein (Kinesin-14) (12):
Atru.BG.130.p, Atru.BG.76.p, Atru.chr1.1137, Atru.chr13.980, Atru.chr2.3181, Atru.chr2.3191, Atru.chr2.3472, Atru.chr3.1212, Atru.chr3.1257, Atru.chr3.2046, Atru.chr3.3, Atru.chr9.840

Cytoskeleton organisation > microtubular network > Kinesin microtubule-based motor protein activities > motor protein (Kinesin-U) (3):
Atru.BG.260.p, Atru.chr5.324, Atru.chr9.1470

Cytoskeleton organisation > microtubular network > Kinesin microtubule-based motor protein activities > motor protein (Kinesin-4) (5):
Atru.chr2.3919 Atru.chr13.1012 Atru.chr13.740 Atru.chr2.3915 Atru.chr3.277

Cytoskeleton organisation > microtubular network > Kinesin microtubule-based motor protein activities > motor protein (Kinesin-5) (3):
Atru.chr8.1922 Atru.chr8.1470 Atru.chr3.3778

Cytoskeleton organisation > microtubular network > Kinesin microtubule-based motor protein activities > motor protein (Kinesin-7) (12):
Atru.chr13.1508, Atru.chr12.1237, Atru.chr7.1766, Atru.chr13.866, Atru.chr5.3112, Atru.chr12.1035, Atru.chr13.354, Atru.chr1.4097, Atru.chr3.774, Atru.chr8.1163, Atru.chr9.898, Atru.chr5.3142

Cytoskeleton organisation > microtubular network > Kinesin microtubule-based motor protein activities > motor protein (Kinesin-8) (3):
Atru.chr3.1121, Atru.chr3.1130, Atru.chr9.719

Cytoskeleton organisation > microtubular network > Kinesin microtubule-based motor protein activities > motor protein (Kinesin-10) (4):
Atru.chr8.1974, Atru.chr4.2006, Atru.chr1.424, Atru.chr1.2729
